Endocytosis - Athene noctua (little owl)
KEGG pathway anoc04144
Organism: Athene noctua (little owl) (Eukaryotes > Animals > Birds > Strigiformes)
Genes are placed on KEGG's reference pathway by orthology. The organism may not use every step.
Only part of this genome's gene assignments is listed here.
Class: Cellular Processes > Transport and catabolism

[Interactions and regulation (reference wiring, genes placed by orthology)]
TGFBR1/TGFBR2/141962848 [TGFBR2] phosphorylates SMAD2/SMAD3.
The complex of SH3KBP1 + SH3GL3 group (SH3GL3, SH3GL1, SH3GL2, SH3GLB1) + CBL binds EGFR group (EGFR, PDGFRA, FGFR2, FGFR3, FGFR4, IGF1R).
The complex of EPN2 + EPS15/EPS15L1 binds EGFR group.
CBL group (CBL, NEDD4, NEDD4L, MDM2, TRAF6, ITCH) ubiquitinates EGFR group.
The complex of GRK7 group (GRK7, GRK4, GRK5, GRK6, 141971339 [GRK4_5_6]) + ARRB1 phosphorylates CXCR4/141957131 [CCR5]/141962596 [CXCR2].
RHOA binds IL2RB.
SRC phosphorylates CAV2/CAV3.
RAB11FIP2 binds RAB11A/141971778 [RAB11A].
VPS45 binds RBSN.
RBSN binds RAB4A.
RAB4A binds RUFY1/RUFY2.
CHMP1A/CHMP1B binds CHMP2A.

[Genes]
PIP5K1C (141971098): 1-phosphatidylinositol-4-phosphate 5-kinase [K00889; EC 2.7.1.68]
PIP5K1B (141973273): 1-phosphatidylinositol-4-phosphate 5-kinase [K00889; EC 2.7.1.68]
GRK7 (141963340): rhodopsin kinase [K00909; EC 2.7.11.14]
PLD1 (141962938): phospholipase D1/2 [K01115; EC 3.1.4.4]
DNM3 (141960792): dynamin 1/3 [K01528; EC 3.6.5.5]
DNM1 (141968613): dynamin 1/3 [K01528; EC 3.6.5.5]
HRAS (141965937): GTPase HRas [K02833]
TRAF6 (141961963): TNF receptor-associated factor 6 [K03175; EC 2.3.2.27]
HSPA8 (141970692): heat shock 70kDa protein 1/6/8 [K03283]
141957131: C-C chemokine receptor type 5 [K04180]
CXCR4 (141962488): C-X-C chemokine receptor type 4 [K04189]
PARD3 (141957858): partitioning defective protein 3 [K04237]
EGFR (141958179): epidermal growth factor receptor [K04361; EC 2.7.10.1]
PDGFRA (141960098): platelet-derived growth factor receptor alpha [K04363; EC 2.7.10.1]
TGFBR2 (141958071): TGF-beta receptor type-2 [K04388; EC 2.7.11.30]
141962848: TGF-beta receptor type-2 [K04388; EC 2.7.11.30]
CDC42 (141969391): cell division control protein 42 [K04393]
ARRB1 (141966526): beta-arrestin [K04439]
SMAD2 (141973210): mothers against decapentaplegic homolog 2 [K04500]
RHOA (141964023): Ras homolog gene family, member A [K04513]
CLTB (141965269): clathrin light chain B [K04645]
CLTCL1 (141967277): clathrin heavy chain [K04646]
CLTC (141968460): clathrin heavy chain [K04646]
TGFBR1 (141957782): TGF-beta receptor type-1 [K04674; EC 2.7.11.30]
ZFYVE9 (141960561): MAD, mothers against decapentaplegic interacting protein [K04679]
ZFYVE16 (141973100): MAD, mothers against decapentaplegic interacting protein [K04679]
CBL (141970677): E3 ubiquitin-protein ligase CBL [K04707; EC 2.3.2.27]
141962596: C-X-C chemokine receptor type 2 [K05050]
IL2RB (141958517): interleukin 2 receptor beta [K05069]
IGF1R (141965724): insulin-like growth factor 1 receptor [K05087; EC 2.7.10.1]
FGFR2 (141961183): fibroblast growth factor receptor 2 [K05093; EC 2.7.10.1]
FGFR3 (141959950): fibroblast growth factor receptor 3 [K05094; EC 2.7.10.1]
FGFR4 (141965257): fibroblast growth factor receptor 4 [K05095; EC 2.7.10.1]
ITCH (141966832): E3 ubiquitin-protein ligase Itchy [K05632; EC 2.3.2.26]
SRC (141967176): tyrosine-protein kinase Src [K05704; EC 2.7.10.2]
GIT1 (141968345): G protein-coupled receptor kinase interactor 1 [K05737]
ARPC4 (141964123): actin related protein 2/3 complex, subunit 4 [K05755]
ARPC3 (141967351): actin related protein 2/3 complex, subunit 3 [K05756]
ARPC1B (141966379): actin related protein 2/3 complex, subunit 1A/1B [K05757]
ARPC1A (141966516): actin related protein 2/3 complex, subunit 1A/1B [K05757]
ARPC2 (141962812): actin related protein 2/3 complex, subunit 2 [K05758]
PRKCI (141963082): atypical protein kinase C iota type [K06069; EC 2.7.11.13]
PARD6G (141956917): partitioning defective protein 6 [K06093]
PARD6A (141963638): partitioning defective protein 6 [K06093]
PARD6B (141967086): partitioning defective protein 6 [K06093]
TFRC (141963033): transferrin receptor [K06503]
IGF2R (141956261): insulin-like growth factor 2 receptor [K06564]
MDM2 (141959241): E3 ubiquitin-protein ligase Mdm2 [K06643; EC 2.3.2.27]
RAB4A (141956304): Ras-related protein Rab-4A [K07879]
RAB5A (141958049): Ras-related protein Rab-5A [K07887]
RAB5B (141972020): Ras-related protein Rab-5B [K07888]
RAB5C (141970410): Ras-related protein Rab-5C [K07889]
RAB7A (141964293): Ras-related protein Rab-7A [K07897; EC 3.6.5.2]
RAB8A (141970895): Ras-related protein Rab-8A [K07901]
RAB10 (141955594): Ras-related protein Rab-10 [K07903]
RAB11A (141965726): Ras-related protein Rab-11A [K07904]
141971778: Ras-related protein Rab-11A [K07904]
ARF1 (141958252): ADP-ribosylation factor 1/2 [K07937]
ARF3 (141972010): ADP-ribosylation factor 3 [K07938]
ARF4 (141964203): ADP-ribosylation factor 4 [K07939]
ARF5 (141958762): ADP-ribosylation factor 5 [K07940]
ARF6 (141961746): ADP-ribosylation factor 6 [K07941]
GRK4 (141959968): G protein-coupled receptor kinase [K08291; EC 2.7.11.16]
GRK5 (141961169): G protein-coupled receptor kinase [K08291; EC 2.7.11.16]
GRK6 (141964889): G protein-coupled receptor kinase [K08291; EC 2.7.11.16]
141971339: G protein-coupled receptor kinase [K08291; EC 2.7.11.16]
DNAJC6 (141960507): DnaJ homolog subfamily C member 6 [K09526]
CAPZA2 (141959313): F-actin-capping protein subunit alpha [K10364]
CAPZA1 (141969641): F-actin-capping protein subunit alpha [K10364]
CAPZB (141969303): F-actin-capping protein subunit beta [K10365]
KIF5B (141957866): kinesin family member 5 (plus-end-directed kinesin ATPase) [K10396; EC 5.6.1.3]
KIF5C (141962250): kinesin family member 5 (plus-end-directed kinesin ATPase) [K10396; EC 5.6.1.3]
NEDD4 (141965359): E3 ubiquitin-protein ligase NEDD4 [K10591; EC 2.3.2.26]
SH3GL3 (141965634): endophilin-A [K11247]
SH3GL1 (141971144): endophilin-A [K11247]
SH3GL2 (141973735): endophilin-A [K11247]
SH3GLB1 (141960660): endophilin-B1 [K11248]
AP2A2 (141965788): AP-2 complex subunit alpha [K11824]
AP2B1 (141968139): AP-2 complex subunit beta-1 [K11825]
AP2M1 (141962984): AP-2 complex subunit mu-1 [K11826]
AP2S1 (141972815): AP-2 complex subunit sigma-1 [K11827]
STAMBP (141971264): STAM-binding protein [K11866; EC 3.4.19.12]
HGS (141967733): hepatocyte growth factor-regulated tyrosine kinase substrate [K12182]
TSG101 (141966121): ESCRT-I complex subunit TSG101 [K12183]
VPS28 (141957220): ESCRT-I complex subunit VPS28 [K12184]
VPS37A (141960420): ESCRT-I complex subunit VPS37 [K12185]
VPS37C (141966049): ESCRT-I complex subunit VPS37 [K12185]
VPS37B (141967355): ESCRT-I complex subunit VPS37 [K12185]
SNF8 (141970318): ESCRT-II complex subunit VPS22 [K12188]
VPS25 (141970242): ESCRT-II complex subunit VPS25 [K12189]
VPS36 (141963900): ESCRT-II complex subunit VPS36 [K12190]
CHMP2A (141972202): charged multivesicular body protein 2A [K12191]
CHMP6 (141967829): charged multivesicular body protein 6 [K12195]
CHMP1A (141963666): charged multivesicular body protein 1 [K12197]
CHMP1B (141964538): charged multivesicular body protein 1 [K12197]
CHMP5 (141956934): charged multivesicular body protein 5 [K12198]
SH3KBP1 (141960614): SH3 domain-containing kinase-binding protein 1 [K12470]
EPN2 (141966305): epsin [K12471]
EPS15 (141960569): epidermal growth factor receptor substrate 15 [K12472]
EPS15L1 (141970856): epidermal growth factor receptor substrate 15 [K12472]
DAB2 (141973667): disabled homolog 2 [K12475]
EHD4 (141962051): EH domain-containing protein 4 [K12477]
EEA1 (141959192): early endosome antigen 1 [K12478]
VPS45 (141971528): vacuolar protein sorting-associated protein 45 [K12479]
RABEP1 (141968474): Rab GTPase-binding effector protein 1 [K12480]
RBSN (141964378): rabenosyn-5 [K12481]
RUFY1 (141965050): RUN and FYVE domain-containing protein 1/2 [K12482]
RUFY2 (141969025): RUN and FYVE domain-containing protein 1/2 [K12482]
RAB11FIP2 (141961161): Rab11 family-interacting protein 1/2/5 [K12484]
SMAP1 (141956006): stromal membrane-associated protein [K12486]
SMAP2 (141969799): stromal membrane-associated protein [K12486]
GIT2 (141967622): G protein-coupled receptor kinase interactor 2 [K12487]
ASAP2 (141955946): Arf-GAP with SH3 domain, ANK repeat and PH domain-containing protein [K12488]
ASAP1 (141957262): Arf-GAP with SH3 domain, ANK repeat and PH domain-containing protein [K12488]
141966833: Arf-GAP with SH3 domain, ANK repeat and PH domain-containing protein [K12488]
ASAP3 (141969798): Arf-GAP with SH3 domain, ANK repeat and PH domain-containing protein [K12488]
ACAP2 (141962921): Arf-GAP with coiled-coil, ANK repeat and PH domain-containing protein [K12489]
ACAP3 (141969390): Arf-GAP with coiled-coil, ANK repeat and PH domain-containing protein [K12489]
AGAP3 (141958168): Arf-GAP with GTPase, ANK repeat and PH domain-containing protein 1/3/4/5/6/9/11 [K12491]
AGAP1 (141962294): Arf-GAP with GTPase, ANK repeat and PH domain-containing protein 1/3/4/5/6/9/11 [K12491]
ARFGAP3 (141958406): ADP-ribosylation factor GTPase-activating protein 2/3 [K12493]
ARFGAP2 (141962012): ADP-ribosylation factor GTPase-activating protein 2/3 [K12493]
PSD (141960947): PH and SEC7 domain-containing protein [K12494]
PSD2 (141965026): PH and SEC7 domain-containing protein [K12494]
PSD3 (141973982): PH and SEC7 domain-containing protein [K12494]
IQSEC3 (141958972): IQ motif and SEC7 domain-containing protein [K12495]
IQSEC1 (141964137): IQ motif and SEC7 domain-containing protein [K12495]
CAV2 (141959310): caveolin 2 [K12958]
CAV3 (141964287): caveolin 3 [K12959]
NEDD4L (141973119): E3 ubiquitin-protein ligase NEDD4-like [K13305; EC 2.3.2.26]
CHMP7 (141971357): charged multivesicular body protein 7 [K15053]
ACTR2 (141968002): actin-related protein 2 [K17260]
SNX4 (141962614): sorting nexin-4 [K17919]
ARAP1 (141966551): Arf-GAP with Rho-GAP domain, ANK repeat and PH domain-containing protein 1 [K18439]
ARAP2 (141959607): Arf-GAP with Rho-GAP domain, ANK repeat and PH domain-containing protein 2 [K18440]
CYTH4 (141958521): cytohesin [K18441]
CYTH3 (141966351): cytohesin [K18441]
CYTH1 (141967648): cytohesin [K18441]
CYTH2 (141972185): cytohesin [K18441]
ARFGEF1 (141957413): brefeldin A-inhibited guanine nucleotide-exchange protein [K18442]
ARFGEF2 (141966813): brefeldin A-inhibited guanine nucleotide-exchange protein [K18442]
GBF1 (141960946): Golgi-specific brefeldin A-resistance guanine nucleotide exchange factor 1 [K18443]
WASHC1 (141958971): WASH complex subunit 1 [K18461]
141960965: WASH complex subunit 2 [K18462]
WASHC3 (141958927): WASH complex subunit 3 [K18463]
WASHC5 (141957269): WASH complex subunit 5 [K18464]
WASHC4 (141958911): WASH complex subunit 4 [K18465]
VPS26A (141968989): vacuolar protein sorting-associated protein 26A/B [K18466]
VPS26B (141970686): vacuolar protein sorting-associated protein 26A/B [K18466]
VPS29 (141967419): vacuolar protein sorting-associated protein 29 [K18467]
VPS35 (141963570): vacuolar protein sorting-associated protein 35 [K18468]
ACTR3B (141957826): actin-related protein 3 [K18584]
ACTR3 (141962328): actin-related protein 3 [K18584]
SPART (141964132): spartin [K19366]
SPG21 (141965568): maspardin [K19367]
ZFYVE27 (141961481): protrudin [K19368]
WIPF1 (141962834): WAS/WASL-interacting protein [K19475]
WIPF2 (141970479): WAS/WASL-interacting protein [K19475]
IST1 (141963774): vacuolar protein sorting-associated protein IST1 [K19476]
DNM2 (141972267): dynamin 2 [K23484; EC 3.6.5.5]
SMAD3 (141965293): mothers against decapentaplegic homolog 3 [K23605]
WASL (141959331): neural Wiskott-Aldrich syndrome protein [K23612]
